23S rRNA modification in Niabella soli DSM 19437

Genome GCF_000243115.2 (Bacteroidota); 4 of 12 orthologous groups present.

- RlmH, 23S rRNA pseudoU1915 N3-methylase RlmH (COG1576; EC 2.1.1.177): NIASO_RS06475 (WP_008585049.1, 157 aa)
  pseudouridine(1915) in 23S rRNA + S-adenosyl-L-methionine = N(3)-methylpseudouridine(1915) in 23S rRNA + S-adenosyl-L-homocysteine + H(+)
- RlmK, 23S rRNA G2069 N7-methylase RlmK or C1962 C5-methylase RlmI (COG1092; EC 2.1.1.264): NIASO_RS02470 (WP_157547184.1, 314 aa)
  guanosine(2069) in 23S rRNA + S-adenosyl-L-methionine = N(2)-methylguanosine(2069) in 23S rRNA + S-adenosyl-L-homocysteine + H(+)
- RlmN, 23S rRNA A2503 and tRNA A37 adenine C2-methylase RlmN (COG0820; EC 2.1.1.192): NIASO_RS16465 (WP_008587754.1, 348 aa)
  (1) adenosine(2503) in 23S rRNA + 2 reduced [2Fe-2S]-[ferredoxin] + 2 S-adenosyl-L-methionine = 2-methyladenosine(2503) in 23S rRNA + 5'-deoxyadenosine + L-methionine + 2 oxidized [2Fe-2S]-[ferredoxin] + S-adenosyl-L-homocysteine. (2) adenosine(37) in tRNA + 2 reduced [2Fe-2S]-[ferredoxin] + 2 S-adenosyl-L-methionine = 2-methyladenosine(37) in tRNA + 5'-deoxyadenosine + L-methionine + 2 oxidized [2Fe-2S]-[ferredoxin] + S-adenosyl-L-homocysteine
- RluA, 23S rRNA- or tRNA-specific pseudouridine synthase RluA (COG0564; EC 5.4.99.28;EC 5.4.99.29): NIASO_RS01030 (WP_025298593.1, 353 aa), NIASO_RS13765 (WP_008586741.1, 238 aa)
  uridine(32) in tRNA = pseudouridine(32) in tRNA; uridine(746) in 23S rRNA = pseudouridine(746) in 23S rRNA
Not found in this genome: RlmE (COG0293), RlmF (COG3129), RlmJ (COG2961), RlmL (COG0116), RlmM (COG2933), RlhA (COG0826), MrnC (COG1939), YhaM (COG3481)
